Xylan degradation in Aspergillus carbonarius ITEM 5010

Class: Glycan degradation. Proteins placed by automatic annotation (unreviewed entries).

Other members. Genes: ASPCADRAFT_180274 (A0A1R3R5U7), ASPCADRAFT_131127 (A0A1R3RJ42), ASPCADRAFT_169627 (A0A1R3RL53), ASPCADRAFT_302 (A0A1R3S1D9)
